A KEGG organism pathway
Organism: Bacterioplanoides sp. SCSIO 12839 (Prokaryotes > Bacteria > other Gammaproteobacteria > Bacterioplanoides)
Derived from the reference map by orthology, which does not show that the pathway is active here.
Only part of this genome's gene assignments is listed here.

[Reactions]
* Geraniol => Geranial. Geraniol + NADP+ <=> Geranial + NADPH + H+ (R03581, EC 1.1.1.183). Catalysed by alcohol/geraniol dehydrogenase (NADP+): KFF03_13950.
* Geranoyl-CoA => 3-(4-Methylpent-3-en-1-yl)pent-2-enedioyl-CoA. ATP + Geranoyl-CoA + HCO3- <=> ADP + Orthophosphate + 3-(4-Methylpent-3-en-1-yl)pent-2-enedioyl-CoA (R03494, EC 6.4.1.5). Catalysed by geranyl-CoA carboxylase alpha subunit: KFF03_16435; geranyl-CoA carboxylase beta subunit: KFF03_16420.
* 3-(4-Methylpent-3-en-1-yl)pent-2-enedioyl-CoA => 3-Hydroxy-3-(4-methylpent-3-en-1-yl)glutaryl-CoA. 3-Hydroxy-3-(4-methylpent-3-en-1-yl)glutaryl-CoA <=> 3-(4-Methylpent-3-en-1-yl)pent-2-enedioyl-CoA + H2O (R03493, EC 4.2.1.57). Catalysed by isohexenylglutaconyl-CoA hydratase: KFF03_16430.
* 7-Methyl-3-oxo-6-octenoyl-CoA => 5-Methylhex-4-enoyl-CoA. 7-Methyl-3-oxo-6-octenoyl-CoA + CoA <=> 5-Methylhex-4-enoyl-CoA + Acetyl-CoA (R08091, EC 2.3.1.16). Catalysed by acetyl-CoA acyltransferase: fadA (KFF03_06950).
* (2E)-5-Methylhexa-2,4-dienoyl-CoA => 3-Hydroxy-5-methylhex-4-enoyl-CoA. (2E)-5-Methylhexa-2,4-dienoyl-CoA + H2O <=> 3-Hydroxy-5-methylhex-4-enoyl-CoA (R08093, EC 4.2.1.17). Catalysed by 3-hydroxyacyl-CoA dehydrogenase / enoyl-CoA hydratase / 3-hydroxybutyryl-CoA epimerase / enoyl-CoA isomerase: fadB (KFF03_06945).
* 3-Hydroxy-5-methylhex-4-enoyl-CoA => 5-Methyl-3-oxo-4-hexenoyl-CoA. 3-Hydroxy-5-methylhex-4-enoyl-CoA + NAD+ <=> 5-Methyl-3-oxo-4-hexenoyl-CoA + NADH + H+ (R08094, EC 1.1.1.35). Catalysed by 3-hydroxyacyl-CoA dehydrogenase / enoyl-CoA hydratase / 3-hydroxybutyryl-CoA epimerase / enoyl-CoA isomerase: fadB.
* 5-Methyl-3-oxo-4-hexenoyl-CoA => 3-Methylcrotonyl-CoA. 5-Methyl-3-oxo-4-hexenoyl-CoA + CoA <=> 3-Methylcrotonyl-CoA + Acetyl-CoA (R08095, EC 2.3.1.16). Catalysed by acetyl-CoA acyltransferase: fadA.
* cis-2-Methyl-5-isopropylhexa-2,5-dienoyl-CoA => 3-Hydroxy-2,6-dimethyl-5-methylene-heptanoyl-CoA. cis-2-Methyl-5-isopropylhexa-2,5-dienoyl-CoA + H2O <=> 3-Hydroxy-2,6-dimethyl-5-methylene-heptanoyl-CoA (R06411, EC 4.2.1.17). Catalysed by 3-hydroxyacyl-CoA dehydrogenase / enoyl-CoA hydratase / 3-hydroxybutyryl-CoA epimerase / enoyl-CoA isomerase: fadB.
* trans-2-Methyl-5-isopropylhexa-2,5-dienoyl-CoA => 3-Hydroxy-2,6-dimethyl-5-methylene-heptanoyl-CoA. trans-2-Methyl-5-isopropylhexa-2,5-dienoyl-CoA + H2O <=> 3-Hydroxy-2,6-dimethyl-5-methylene-heptanoyl-CoA (R06412, EC 4.2.1.17). Catalysed by 3-hydroxyacyl-CoA dehydrogenase / enoyl-CoA hydratase / 3-hydroxybutyryl-CoA epimerase / enoyl-CoA isomerase: fadB.
* Nerol => cis-Citral. Nerol + NADP+ <=> cis-Citral + NADPH + H+ (R08083, EC 1.1.1.183). Catalysed by alcohol/geraniol dehydrogenase (NADP+): KFF03_13950.

The pathway described above: Pinene, camphor and geraniol degradation - Bacterioplanoides sp. SCSIO 12839
KEGG pathway bacz00907
Class: Metabolism > Metabolism of terpenoids and polyketides
